# Photosynthesis > photophosphorylation > photosystem II > assembly > assembly factor (Psb32)

Organism: Helianthus annuus
Source: MapMan bin assignment (PLAZA 5.0)

Genes assigned to this bin (2):
- HanXRQChr09g0258731
- HanXRQChr15g0486581

Identifier: 1.1.1.3.12
Parent bin: Photosynthesis > photophosphorylation > photosystem II > assembly
